Nitrogen metabolism in Stenotrophomonas ginsengisoli DSM 24757
Subsystem of EMBL GEMs Stenotrophomonas ginsengisoli DSM 24757, a genome-scale metabolic model of Stenotrophomonas ginsengisoli DSM 24757. It holds 7 reactions and 6 genes.
The model file names no subsystems; reactions are grouped by the subsystem or pathway that their identifiers have in BiGG, VMH, KEGG or MetaCyc, so a group may be only a fragment of its pathway.

1. Agmatine deaminase, EC 3.5.3.12
   Agmatine + H2O => H+ + Ammonium + N-Carbamoylputrescine  (cytosol)
   Genes: WP_057639009.1

2. N-carbamoylputrescine amidohydrolase
   2 H+ + 2 H2O + N-Carbamoylputrescine => Bicarbonate + Ammonium + Putrescine  (cytosol)
   Genes: WP_057639010.1

3. Allantoinase, EC 3.5.2.5
   Allantoin + H2O => Allantoate + H+  (cytosol)
   Genes: WP_057636256.1 or WP_083489629.1

4. GLYCL 2, EC 2.1.2.10
   CO2 + 5,10-Methylenetetrahydrofolate + NADH + Ammonium => Glycine + NAD+ + 5,6,7,8-Tetrahydrofolate  (cytosol)
   Genes: WP_057638166.1

5. Nitric oxide dioxygenase, EC 1.14.12.17
   NADH + 2 Nitric oxide + 2 O2 => H+ + NAD+ + 2 Nitrate  (cytosol)
   Genes: WP_057638152.1

6. Nitric oxide dioxygenase, EC 1.14.12.17
   NADPH + 2 Nitric oxide + 2 O2 => H+ + NADP+ + 2 Nitrate  (cytosol)
   Genes: WP_057638152.1

7. Ureidoglycolate hydrolase, EC 3.5.3.19
   2 H+ + H2O + (-)-Ureidoglycolate => CO2 + Glyoxylate + 2 Ammonium  (cytosol)